Organism: Homo sapiens
Modification: phosphorylation
Evidence: text mining, prediction, high-throughput screens or automatic expansion of pathway diagrams; not curated as such by hand; the effect may be indirect

Proteins and sites reported downstream:
- ULK1: Ser758 [REACH; PMID 29381763]

Upstream protein: TDRD7
Protein name: Tudor domain-containing protein 7